Pathway: Flagellar assembly - Rhodovulum sp. P5
KEGG pathway rhc02040
Organism: Rhodovulum sp. P5 (Prokaryotes > Bacteria > Alphaproteobacteria > Rhodovulum)
Derived from the reference map by orthology, which does not show that the pathway is active here.
Class: Cellular Processes > Cell motility

[Genes]
* RGUI_2259: Flagellar hook-basal body complex protein FliE [K02408]
* RGUI_2275: Flagellar M-ring protein FliF [K02409]
* RGUI_0342: Flagellar motor switch protein [K02410]
* RGUI_2255: Flagellum-specific ATP synthase FliI [K02412; EC 7.4.2.8]
* RGUI_2265: hypothetical protein [K02415]
* RGUI_2274: flagellar basal body-associated protein FliL [K02415]
* RGUI_0245: Flagellar motor switch protein [K02416]
* RGUI_2277: Flagellar motor switch protein FliN [K02417]
* RGUI_2278: Flagellar biosynthesis protein FliP [K02419]
* RGUI_2260: Flagellar biosynthesis protein FliQ [K02420]
* RGUI_2268: Flagellar biosynthesis protein FliR [K02421]
* RGUI_2269: Flagellar biosynthesis protein FlhA [K02400]
* RGUI_2267: Flagellar biosynthesis protein FlhB [K02401]
* RGUI_2263: Flagellar basal-body P-ring formation protein FlgA [K02386]
* RGUI_2257: Flagellar basal-body rod protein FlgB [K02387]
* RGUI_2258: Flagellar basal-body rod protein FlgC [K02388]
* RGUI_2245: Flagellar basal-body rod modification protein FlgD [K02389]
* RGUI_2283: Flagellar hook protein FlgE [K02390]
* RGUI_2261: Flagellar basal-body rod protein FlgG [K02391]
* RGUI_2262: Flagellar basal-body rod protein FlgG [K02392]
* RGUI_2264: Flagellar L-ring protein FlgH [K02393]
* RGUI_2280: Flagellar P-ring protein FlgI [K02394]
* RGUI_2248: flagellar protein FlgJ, putative [K02395]
* RGUI_2282: Flagellar hook-associated protein FlgK [K02396]
* RGUI_2281: Flagellar hook-associated protein FlgL [K02397]
* RGUI_2251: Flagellin protein FlaA [K02406]
* RGUI_2271: Flagellar motor rotation protein MotA [K02556]
* RGUI_2284: Flagellar motor rotation protein MotB [K02557]
* RGUI_1938: RNA polymerase sigma factor RpoD [K03086]
* RGUI_2004: RNA polymerase sigma-54 factor RpoN [K03092]
